(R)-pantothenate biosynthesis in Aliidiomarina soli

Class: Cofactor biosynthesis. Proteins placed by automatic annotation (unreviewed entries).

Sub-pathway: (R)-pantoate from 3-methyl-2-oxobutanoate
Step 1 of 2: 3-methyl-2-oxobutanoate hydroxymethyltransferase (EC 2.1.2.11). Genes: panB (CWE14_10980, A0A432WDR6)
  (6R)-5,10-methylene-5,6,7,8-tetrahydrofolate + 3-methyl-2-oxobutanoate + H2O = 2-dehydropantoate + (6S)-5,6,7,8-tetrahydrofolate [RHEA:11824]
Step 2 of 2: 2-dehydropantoate 2-reductase (EC 1.1.1.169). Genes: CWE14_07000 (A0A432WGM9)
  (R)-pantoate + NADP(+) = 2-dehydropantoate + NADPH + H(+) [RHEA:16233]

Sub-pathway: (R)-pantothenate from (R)-pantoate and beta-alanine
Step 1 of 1: pantoate--beta-alanine ligase (AMP-forming) (EC 6.3.2.1). Genes: panC (CWE14_10975, A0A432WDS7)
  (R)-pantoate + beta-alanine + ATP = (R)-pantothenate + AMP + diphosphate + H(+) [RHEA:10912]
